Adenosylcobalamin biosynthesis in Mesorhizobium kowhaii

Class: Cofactor biosynthesis. Proteins placed by automatic annotation (unreviewed entries).

Sub-pathway: cob(II)yrinate a,c-diamide from precorrin-2 (aerobic route)
Step 9 of 10: hydrogenobyrinic acid a,c-diamide synthase (glutamine-hydrolyzing) (EC 6.3.5.9). Genes: cobB (B5V02_29625, A0A2W7BX73)
  hydrogenobyrinate + 2 L-glutamine + 2 ATP + 2 H2O = hydrogenobyrinate a,c-diamide + 2 L-glutamate + 2 ADP + 2 phosphate + 2 H(+) [RHEA:12544]

Sub-pathway: adenosylcobalamin from cob(II)yrinate a,c-diamide
Step 2 of 7: corrinoid adenosyltransferase (EC 2.5.1.17). Genes: B5V02_10945 (A0A2W7CWM6)
  2 cob(II)yrinate a,c diamide + reduced [electron-transfer flavoprotein] + 2 ATP = 2 adenosylcob(III)yrinate a,c-diamide + 2 triphosphate + oxidized [electron-transfer flavoprotein] + 3 H(+) [RHEA:11528]
  2 cob(II)alamin + reduced [electron-transfer flavoprotein] + 2 ATP = 2 adenosylcob(III)alamin + 2 triphosphate + oxidized [electron-transfer flavoprotein] + 3 H(+) [RHEA:28671]
Step 2 of 7: corrinoid adenosyltransferase (EC 2.5.1.17). Genes: B5V02_29345 (A0A2W7BW79)
  2 cob(II)alamin + reduced [electron-transfer flavoprotein] + 2 ATP = 2 adenosylcob(III)alamin + 2 triphosphate + oxidized [electron-transfer flavoprotein] + 3 H(+) [RHEA:28671]
  2 cob(II)yrinate a,c diamide + reduced [electron-transfer flavoprotein] + 2 ATP = 2 adenosylcob(III)yrinate a,c-diamide + 2 triphosphate + oxidized [electron-transfer flavoprotein] + 3 H(+) [RHEA:11528]
Step 5 of 7: adenosylcobinamide-phosphate guanylyltransferase (EC 2.7.7.62); adenosylcobinamide kinase (EC 2.7.1.156). Genes: B5V02_29350 (A0A2W7DVG7)
  adenosylcob(III)inamide phosphate + GTP + H(+) = adenosylcob(III)inamide-GDP + diphosphate [RHEA:22712]
  adenosylcob(III)inamide + GTP = adenosylcob(III)inamide phosphate + GDP + H(+) [RHEA:15765]
  adenosylcob(III)inamide + ATP = adenosylcob(III)inamide phosphate + ADP + H(+) [RHEA:15769]
Step 7 of 7: adenosylcobinamide-GDP ribazoletransferase (EC 2.7.8.26). Genes: cobS (B5V02_29630, A0A2W7BWG0)
  alpha-ribazole 5'-phosphate + adenosylcob(III)inamide-GDP = adenosylcob(III)alamin 5'-phosphate + GMP + H(+) [RHEA:23560]
  alpha-ribazole + adenosylcob(III)inamide-GDP = adenosylcob(III)alamin + GMP + H(+) [RHEA:16049]

Not placed at a step:
Member: threonine-phosphate decarboxylase (EC 4.1.1.81). Genes: B5V02_29335 (A0A2W7CF80)
  O-phospho-L-threonine + H(+) = (R)-1-aminopropan-2-yl phosphate + CO2 [RHEA:11492]
Other members. Genes: cobQ (B5V02_28890, A0A2W7BVZ6), B5V02_29595 (A0A2W7BWL6), B5V02_29615 (A0A2W7BWV8), cobD (B5V02_29340, A0A2W7BX22), B5V02_29600 (A0A2W7BXF9), B5V02_29605 (A0A2W7BYS7), cobH (B5V02_29585, A0A2W7C081), B5V02_29590 (A0A2W7CN90)
